Vitamin B6 metabolism - Paenibacillus durus
KEGG pathway pdu00750
Organism: Paenibacillus durus (Prokaryotes > Bacteria > Bacilli > Paenibacillus)
Derived from the reference map by orthology, which does not show that the pathway is active here.
Class: Metabolism > Metabolism of cofactors and vitamins

Reactions:
- 2-Oxo-3-hydroxy-4-phosphobutanoate <=> O-Phospho-4-hydroxy-L-threonine. O-Phospho-4-hydroxy-L-threonine + 2-Oxoglutarate <=> 2-Oxo-3-hydroxy-4-phosphobutanoate + L-Glutamate (R05085, EC 2.6.1.52). Catalysed by phosphoserine aminotransferase: PDUR_09455.
- Pyridoxine phosphate => Pyridoxal phosphate. Pyridoxine phosphate + Oxygen <=> Hydrogen peroxide + Pyridoxal phosphate (R00278, EC 1.4.3.5). Catalysed by pyridoxamine 5'-phosphate oxidase: PDUR_10235.
- D-Ribose 5-phosphate + D-Glyceraldehyde 3-phosphate + L-Glutamine => Pyridoxal phosphate. D-Ribose 5-phosphate + D-Glyceraldehyde 3-phosphate + L-Glutamine <=> Pyridoxal phosphate + L-Glutamate + 3 H2O + Orthophosphate (R10089, EC 4.3.3.6). Catalysed by pyridoxal 5'-phosphate synthase pdxS subunit: PDUR_00410; pyridoxal 5'-phosphate synthase pdxT subunit: PDUR_00415.
- O-Phospho-4-hydroxy-L-threonine => 4-Hydroxy-L-threonine. O-Phospho-4-hydroxy-L-threonine + H2O <=> 4-Hydroxy-L-threonine + Orthophosphate (R05086, EC 4.2.3.1). Catalysed by threonine synthase: PDUR_05650.
- Pyridoxal => Pyridoxal phosphate. ATP + Pyridoxal <=> ADP + Pyridoxal phosphate (R00174, EC 2.7.1.35). Catalysed by pyridoxine kinase: PDUR_14900.
- Pyridoxine <=> Pyridoxal. Pyridoxine + Oxygen <=> Pyridoxal + Hydrogen peroxide (R01711, EC 1.4.3.5). Catalysed by pyridoxamine 5'-phosphate oxidase: PDUR_10235.
- Pyridoxine => Pyridoxine phosphate. ATP + Pyridoxine <=> ADP + Pyridoxine phosphate (R01909, EC 2.7.1.35). Catalysed by pyridoxine kinase: PDUR_14900.
- Pyridoxamine phosphate => Pyridoxal phosphate. Pyridoxamine phosphate + H2O + Oxygen <=> Pyridoxal phosphate + Ammonia + Hydrogen peroxide (R00277, EC 1.4.3.5). Catalysed by pyridoxamine 5'-phosphate oxidase: PDUR_10235.
- Pyridoxamine <=> Pyridoxal. Pyridoxamine + H2O + Oxygen <=> Pyridoxal + Ammonia + Hydrogen peroxide (R01710, EC 1.4.3.5). Catalysed by pyridoxamine 5'-phosphate oxidase: PDUR_10235.
- Pyridoxamine => Pyridoxamine phosphate. ATP + Pyridoxamine <=> ADP + Pyridoxamine phosphate (R02493, EC 2.7.1.35). Catalysed by pyridoxine kinase: PDUR_14900.

Modules complete in this genome:
- Pyridoxal phosphate biosynthesis, R5P + glyceraldehyde-3P + glutamine => pyridoxal-P (M00916)
